MapMan bin: Lipid metabolism > glycerolipid biosynthesis > diacylglycerol
Species: Arabidopsis thaliana
Database: MapMan bin assignment (PLAZA 5.0)
Identifier: 5.2.2
Parent bin: Lipid metabolism > glycerolipid biosynthesis
Child terms with annotated genes: Lipid metabolism > glycerolipid biosynthesis > diacylglycerol > phosphatidate phosphatase (LPP-alpha) (4); Lipid metabolism > glycerolipid biosynthesis > diacylglycerol > phosphatidate phosphatase (LPP-beta) (1); Lipid metabolism > glycerolipid biosynthesis > diacylglycerol > phosphatidate phosphatase (LPP-gamma) (1); Lipid metabolism > glycerolipid biosynthesis > diacylglycerol > phosphatidate phosphatase (LPP-epsilon) (2)

Lipid metabolism > glycerolipid biosynthesis > diacylglycerol > phosphatidate phosphatase (LPP-alpha) (4):
LPP2, LPP3, LPP4, PAP1

Lipid metabolism > glycerolipid biosynthesis > diacylglycerol > phosphatidate phosphatase (LPP-beta) (1):
- LPPbeta (Phosphatidic acid phosphatase (PAP2) family protein)

Lipid metabolism > glycerolipid biosynthesis > diacylglycerol > phosphatidate phosphatase (LPP-gamma) (1):
LPPgamma

Lipid metabolism > glycerolipid biosynthesis > diacylglycerol > phosphatidate phosphatase (LPP-epsilon) (2):
LPPepsilon1, LPPepsilon2
